Cytoskeleton organisation > microtubular network > alpha-beta-Tubulin heterodimer > component alpha-Tubulin
Micromonas commoda, MapMan bin assignment (PLAZA 5.0)

Identifier: 20.1.1.1
Parent bin: Cytoskeleton organisation > microtubular network > alpha-beta-Tubulin heterodimer

Genes assigned to this bin (2):
- MCO14G035
- MCO10G080
